Folate biosynthesis in Cellulosilyticum lentocellum DSM 5427

Genome GCF_000178835.2 (Clostridia); 4 of 9 orthologous groups present.

- NIF3, GTP cyclohydrolase II (COG0327; EC 3.5.4.16): CLOLE_RS11825 (WP_013657353.1, 367 aa)
- PhoA, Alkaline phosphatase (COG1785; EC 3.1.3.1): CLOLE_RS19375 (WP_013658819.1, 507 aa)
- FolC, Folylpolyglutamate synthase/Dihydrofolate synthase (COG0285; EC 6.3.2.12;EC 6.3.2.17): CLOLE_RS19410 (WP_013658826.1, 425 aa)
- FolA, Dihydrofolate reductase (COG0262; EC 1.5.1.3): CLOLE_RS00540 (WP_013655139.1, 174 aa), CLOLE_RS03290 (WP_013655643.1, 162 aa)
Not found in this genome: FolE (COG0302), FolE2 (COG1469), FolB (COG1539), FolK (COG0801), FolP (COG0294)
